# Tyrosine metabolism - Methanobrevibacter millerae
KEGG pathway mmil00350
Organism: Methanobrevibacter millerae (Prokaryotes > Archaea > Methanobacteriota > Methanobrevibacter)
Projected from a reference pathway through KEGG orthologs, so not all of it need apply to this organism.
Class: Metabolism > Amino acid metabolism

Reactions
L-Tyrosine <=> 3-(4-Hydroxyphenyl)pyruvate. L-Tyrosine + 2-Oxoglutarate <=> 3-(4-Hydroxyphenyl)pyruvate + L-Glutamate (R00734, EC 2.6.1.1, 2.6.1.9). Catalysed by aspartate aminotransferase: sm9_1709, sm9_0366; histidinol-phosphate aminotransferase: hisC (sm9_0318).
L-Tyrosine => Tyramine. L-Tyrosine <=> Tyramine + CO2 (R00736, EC 4.1.1.25). Catalysed by tyrosine decarboxylase / aspartate 1-decarboxylase: mfnA (sm9_1948).
